Pathway: Ribosome biogenesis in eukaryotes - Actinocatenispora sera
KEGG pathway aser03008
Organism: Actinocatenispora sera (Prokaryotes > Bacteria > Actinomycetota > Actinocatenispora)
Derived from the reference map by orthology, which does not show that the pathway is active here.
Class: Genetic Information Processing > Translation

Genes:
- rnc (Asera_52410): ribonuclease 3 [K03685; EC 3.1.26.3]
- orn (Asera_38580): oligoribonuclease [K13288; EC 3.1.-.-]
- Asera_35750: hypothetical protein [K07178; EC 2.7.11.1]
